One subsystem of Fumigatus_GEM (panAsp-GEM), a genome-scale metabolic model of Aspergillus fumigatus: 5 reactions and 3 genes.
The model file names no subsystems; reactions are grouped by the subsystem or pathway that their identifiers have in BiGG, VMH, KEGG or MetaCyc, so a group may be only a fragment of its pathway.

1. chanoclavine-I:NAD+ oxidoreductase, EC 1.1.1.332
   Chanoclavine-I + NAD(+) -> Chanoclavine-I aldehyde + NADH  (nucleus)
   Genes: AFUA_2G18000

2. chanoclavine-I:NAD+ oxidoreductase, EC 1.1.1.332
   Chanoclavine-I + NAD(+) -> Chanoclavine-I aldehyde + NADH  (cytoplasm)
   Genes: AFUA_2G18000

3. acetyl-CoA:fumigaclavine B O-acetyltransferase, EC 2.3.1.205
   Fumigaclavine B + acetyl-CoA -> Fumigaclavine A + coenzyme A  (mitochondrion)
   Genes: AFUA_2G18020

4. dimethylallyl-diphosphate:fumigaclavine A dimethylallyltransferase, EC 2.5.1.100
   Fumigaclavine A + dimethylallyl diphosphate -> Fumigaclavine C + diphosphate  (nucleus)
   Genes: AFUA_2G17990

5. dimethylallyl-diphosphate:fumigaclavine A dimethylallyltransferase, EC 2.5.1.100
   Fumigaclavine A + dimethylallyl diphosphate -> Fumigaclavine C + diphosphate  (cytoplasm)
   Genes: AFUA_2G17990

Genes: AFUA_2G18000, AFUA_2G18020, AFUA_2G17990

Subsystem: Indole alkaloid biosynthesis